MapMan bin: Protein modification > cysteine disulfide formation
Species: Elaeis guineensis
Database: MapMan bin assignment (PLAZA 5.0)
Identifier: 18.12
Parent bin: Protein modification
Child terms with annotated genes: Protein modification > cysteine disulfide formation > endoplasmic reticulum (12); Protein modification > cysteine disulfide formation > chloroplast (4); Protein modification > cysteine disulfide formation > mitochondrion (3); Protein modification > cysteine disulfide formation > apoplast (2)

Protein modification > cysteine disulfide formation > endoplasmic reticulum (12):
- p5.00_sc00001_p0404
- p5.00_sc00005_p0046
- p5.00_sc00007_p0301
- p5.00_sc00009_p0091
- p5.00_sc00025_p0075
- p5.00_sc00027_p0024
- p5.00_sc00045_p0099
- p5.00_sc00045_p0173
- p5.00_sc00121_p0071
- p5.00_sc00205_p0013
- p5.00_sc00436_p0005
- p5.00_sc00571_p0008

Protein modification > cysteine disulfide formation > chloroplast (4):
p5.00_sc00011_p0179 p5.00_sc00083_p0038 p5.00_sc00101_p0020 p5.00_sc00234_p0005

Protein modification > cysteine disulfide formation > mitochondrion (3):
p5.00_sc00239_p0015, p5.00_sc00281_p0011, p5.00_sc00988_p0003

Protein modification > cysteine disulfide formation > apoplast (2):
- p5.00_sc00061_p0034
- p5.00_sc00008_p0151
